4-aminobutanoate degradation in Hansenula ciferrii

Class: Amino-acid degradation. Proteins placed by automatic annotation (unreviewed entries).

Member: succinate-semialdehyde dehydrogenase (NAD(+)) (EC 1.2.1.24); succinate-semialdehyde dehydrogenase [NAD(P)(+)] (EC 1.2.1.16); succinate-semialdehyde dehydrogenase (NADP(+)) (EC 1.2.1.79). Genes: BN7_5028 (K0KQT1)
  succinate semialdehyde + NAD(+) + H2O = succinate + NADH + 2 H(+) [RHEA:13217]
  succinate semialdehyde + NADP(+) + H2O = succinate + NADPH + 2 H(+) [RHEA:13213]
